# Mismatch repair - Virgibacillus pantothenticus
KEGG pathway vpt03430
Organism: Virgibacillus pantothenticus (Prokaryotes > Bacteria > Bacilli > Virgibacillus)
Projected from a reference pathway through KEGG orthologs, so not all of it need apply to this organism.
Class: Genetic Information Processing > Replication and repair

Genes:
mutS (KBP50_09380): DNA mismatch repair protein MutS [K03555]
KBP50_06470: endonuclease MutS2 [K07456]
mutL (KBP50_09375): DNA mismatch repair endonuclease MutL [K03572]
KBP50_03705: hypothetical protein [K03657; EC 5.6.2.4]
KBP50_16390: UvrD-helicase domain-containing protein [K03657; EC 5.6.2.4]
pcrA (KBP50_17475): DNA helicase PcrA [K03657; EC 5.6.2.4]
KBP50_08150: exodeoxyribonuclease VII large subunit [K03601; EC 3.1.11.6]
KBP50_08155: exodeoxyribonuclease VII small subunit [K03602; EC 3.1.11.6]
recJ (KBP50_07330): single-stranded-DNA-specific exonuclease RecJ [K07462; EC 3.1.-.-]
ssb (KBP50_21845): single-stranded DNA-binding protein [K03111]
dnaE (KBP50_06215): DNA polymerase III subunit alpha [K02337; EC 2.7.7.7]
KBP50_09600: PolC-type DNA polymerase III [K03763; EC 2.7.7.7]
dnaN (KBP50_00010): DNA polymerase III subunit beta [K02338; EC 2.7.7.7]
dnaX (KBP50_00375): DNA polymerase III subunit gamma/tau [K02343; EC 2.7.7.7]
holA (KBP50_07630): DNA polymerase III subunit delta [K02340; EC 2.7.7.7]
holB (KBP50_00425): DNA polymerase III subunit delta' [K02341; EC 2.7.7.7]
KBP50_04180: 3'-5' exonuclease [K02342; EC 2.7.7.7]
ligA (KBP50_17470): NAD-dependent DNA ligase LigA [K01972; EC 6.5.1.2]
